# Protein modification > glycosylation > O-linked glycosylation > hydroxyproline O-linked glycosylation > hydroxyproline-O-arabinosyltransferase (HPAT)

Organism: Actinidia chinensis
Source: MapMan bin assignment (PLAZA 5.0)

Genes assigned to this bin (5):
- Actinidia06236
- Actinidia10156
- Actinidia14100
- Actinidia23081
- Actinidia33786

Identifier: 18.1.2.1.1
Parent bin: Protein modification > glycosylation > O-linked glycosylation > hydroxyproline O-linked glycosylation
